AGORA2 Lachnospiraceae nov ERR1022386: Aminosugar metabolism
Organism: Lachnospiraceae nov ERR1022386
8 reactions and 10 genes.
Reactions are grouped by the subsystem they have in other AGORA2 strains.

reaction | equation | compartment | EC | gene rule | PMID
CDPGHL: CDPglucose 4,6-hydro-lyase | CDPglucose => CDP-4-dehydro-6-deoxy-D-glucose + H2O | cytoplasm | 4.2.1.45 | ERR1022386.contigs.RAST.CDS.2240 | -
GF6PTA: Glutamine-Fructose-6-Phosphate Transaminase | D-Fructose 6-phosphate + L-glutamine => D-Glucosamine 6-phosphate + L-glutamate | cytoplasm | 2.6.1.16 | ERR1022386.contigs.RAST.CDS.967 or ERR1022386.contigs.RAST.CDS.3569 | -
UAGDP: UDP-N-Acetylglucosamine Diphosphorylase | N-Acetyl-D-glucosamine 1-phosphate + H+ + UTP => Diphosphate + UDP-N-acetyl-alpha-D-glucosamine(2-) | cytoplasm | 2.7.7.23 | unknown gene and ERR1022386.contigs.RAST.CDS.3540 | -
UAG2E: UDP-N-acetylglucosamine 2-epimerase | UDP-N-acetyl-alpha-D-glucosamine(2-) <=> UDP-N-acetyl-D-mannosamine | cytoplasm | 5.1.3.14 | - | -
UACMAMAT: beta-1,4-N-acetylmannosaminyltransferase | UDP-N-acetyl-D-mannosamine + Undecaprenyl diphospho N-acetyl-glucosamine <=> N-Acetyl-beta-D-mannosaminyl-1,4-N-acetyl-D- glucosaminyldiphosphoundecaprenol + H+ + UDP | cytoplasm | 2.4.1.187 | - | -
UAG4E: UDP-N-Acetylglucosamine 4-Epimerase | UDP-N-acetyl-alpha-D-glucosamine(2-) <=> UDP-N-acetyl-D-galactosamine(2-) | cytoplasm | 5.1.3.7 | ERR1022386.contigs.RAST.CDS.2449 | -
UAGCVT_r: UDP-N-acetylglucosamine 1-carboxyvinyltransferase (EC 2.5.1.7) | Phosphoenolpyruvate + UDP-N-acetyl-alpha-D-glucosamine(2-) <=> phosphate + UDP-N-acetyl-3-O-(1-carboxyvinyl)-D-glucosamine | cytoplasm | 2.5.1.7 | ERR1022386.contigs.RAST.CDS.1642 or ERR1022386.contigs.RAST.CDS.2610 | -
UDPGALM: UDPgalactopyranose mutase | UDP-D-galactose(2-) => UDP-D-galacto-1,4-furanose | cytoplasm | 5.4.99.9 | ERR1022386.contigs.RAST.CDS.509 or ERR1022386.contigs.RAST.CDS.975 or ERR1022386.contigs.RAST.CDS.974 | -